L-serine biosynthesis in Aeromonas molluscorum 848

Class: Amino-acid biosynthesis. Proteins placed by automatic annotation (unreviewed entries).

Sub-pathway: L-serine from 3-phospho-D-glycerate
Step 1 of 3: phosphoglycerate dehydrogenase (EC 1.1.1.95); 2-oxoglutarate reductase (EC 1.1.1.399). Genes: G113_09155 (R1F6H6)
  (2R)-3-phosphoglycerate + NAD(+) = 3-phosphooxypyruvate + NADH + H(+) [RHEA:12641]
  (R)-2-hydroxyglutarate + NAD(+) = 2-oxoglutarate + NADH + H(+) [RHEA:49612]
Step 2 of 3: phosphoserine transaminase (EC 2.6.1.52). Genes: serC (G113_08215, R1H4W2)
  O-phospho-L-serine + 2-oxoglutarate = 3-phosphooxypyruvate + L-glutamate [RHEA:14329]
  4-(phosphooxy)-L-threonine + 2-oxoglutarate = (R)-3-hydroxy-2-oxo-4-phosphooxybutanoate + L-glutamate [RHEA:16573]
Step 3 of 3: phosphoserine phosphatase (EC 3.1.3.3). Genes: G113_03836 (R1GY98)
  O-phospho-L-serine + H2O = L-serine + phosphate [RHEA:21208]
  O-phospho-D-serine + H2O = D-serine + phosphate [RHEA:24873]
